RAB5A
Organism: Homo sapiens

Predicted complexes listed under this subunit:
- RAB5A, RAB5C [hu.MAP2]
- RAB5A, ZBTB49 [hu.MAP3]
- RAB5A, RBSN, VPS45 [CFinder, Compleat]
- PLPP1, RAB5A, MOGS, RHOT2, TECR, IGF2BP2 [Havugimana2012]
- LMX1B, RAB5A, GPAT3, LDB1, SSBP3 [Compleat, NetworkBlast]
- RAB5A, AFDN, RAB5B, RRAS2, RIN1, RIT2 [Compleat, NetworkBlast]
- AURKA, TACC1, RAB5A, UBE2N, CKAP5, TACC3 [Compleat, NetworkBlast]
- AURKA, TACC1, RAB5A, RASA1, CKAP5, AURKB, TACC3 [Compleat, NetworkBlast]
- TSPO, GMDS, AHSA1, MT-CO2, UMPS, RAB5A, SSR1, SSR4, RAB2A, RAB1A, RAP1A, ALG2, NUP50 [Compleat, NetworkBlast]
- YIF1A, RAB34, RAB3A, RAB4A, RAB5A, CHML, GDI2, RAB9A, RAB1A, YIPF5, RAB24, RABAC1, YIPF1 [Compleat, NetworkBlast]
- TSPO, GMDS, AHSA1, LDHA, MT-CO2, ETFA, RAB5A, STOM, SSR1, SSR4, RAB2A, RAB1A, RAP1A, ALG2, NUP50 [Compleat, NetworkBlast]
- LDHA, RPN1, RAB5A, UQCRC2, STOM, PYCR1, SSR2, SSR4, RAB2A, ARF1, DDX39B, HSD17B12, NRM, PARL, UQCR10 [Compleat, NetworkBlast]